MapMan bin: Protein degradation > peptide tagging > Related-to-Ubiquitin (RUB/NEDD8)-anchor modification (neddylation) > RUB deconjugation of neddylated cullin > COP9 signalosome complex > CSN3 component
Species: Galdieria sulphuraria
Database: MapMan bin assignment (Mercator4 X4, Ensembl Plants 39)
Identifier: 19.4.3.7.1.3
Parent bin: Protein degradation > peptide tagging > Related-to-Ubiquitin (RUB/NEDD8)-anchor modification (neddylation) > RUB deconjugation of neddylated cullin > COP9 signalosome complex

Genes assigned to this bin (1):
- Gasu_35330 (COP9 signalosome complex subunit 3)
